Organism: Trochodendron aralioides
Source: MapMan bin assignment (PLAZA 5.0)

Biosynthesis (60):
TAR019G0003, TAR330G0001, TAR362G0091, TAR362G1284, TAR369G0124, TAR369G0411, TAR369G0923, TAR371G0073, TAR371G0394, TAR371G0678, TAR371G0986, TAR374G0866, TAR374G0971, TAR375G0809, TAR375G1070, TAR376G0172, TAR376G0382, TAR376G0732, TAR381G0222, TAR381G0306, TAR381G0307, TAR381G0506, TAR381G0541, TAR383G0127, TAR622G0009,
TAR622G0032, TAR622G0124, TAR622G0596, TAR622G1367, TAR622G1370, TAR623G0397, TAR623G0781, TAR624G0181, TAR624G1281, TAR625G0244, TAR625G0347, TAR625G0421, TAR625G0443, TAR625G1390, TAR628G0021, TAR628G0427, TAR628G1429, TAR628G1610, TAR629G0487, TAR629G0599, TAR629G1043, TAR629G1492, TAR629G1506, TAR629G1711, TAR629G2859,
TAR629G2917, TAR629G3041, TAR633G0612, TAR633G0744, TAR633G1970, TAR633G1988, TAR633G2786, TAR636G0729, TAR636G2588, TAR727G0001

Degradation (41):
TAR626G1625, TAR628G1439, TAR636G1202, TAR636G1110, TAR624G0003, TAR624G0625, TAR381G0433, TAR362G0964, TAR628G0471, TAR376G0462, TAR383G0664, TAR381G1472, TAR623G0905, TAR624G0930, TAR636G1371, TAR369G0425, TAR381G0530, TAR381G0676, TAR623G0828, TAR376G0394, TAR381G0336, TAR633G1079, TAR623G0440, TAR633G1134, TAR362G1117,
TAR628G0791, TAR628G0582, TAR623G1610, TAR375G0326, TAR365G1224, TAR623G0188, TAR633G2261, TAR625G0438, TAR636G3627, TAR623G0001, TAR636G2917, TAR629G2909, TAR633G2019, TAR374G0269, TAR374G0779, TAR371G0071

MapMan bin: Multi-process regulation > phosphatidylinositol and inositol phosphate system
Identifier: 27.5
Parent bin: Multi-process regulation
Child terms with annotated genes: Multi-process regulation > phosphatidylinositol and inositol phosphate system > biosynthesis (60); Multi-process regulation > phosphatidylinositol and inositol phosphate system > degradation (41)
